Organism: Dictyostelium discoideum

Inferred computationally, by protein orthology, from the curated human pathway; names of forms and residue numbers follow that pathway's proteins.

Steps (the source gives no order):

(1) Phosphorylation of Platelet Sec-1
Equation: sec1(1-592) + ATP => phospho-sec1 + ADP
Compartment: cytosol
Catalysed by: Activated conventional protein kinase C [plasma membrane], calcium,diacylglycerol-dependent serine/threonine kinase activity (EC 2.7.11.13)
Where:
  phospho-sec1: with phosphorylated residue
  Activated conventional protein kinase C = any of Activated PKC alpha, Activated PKC beta, Activated PKC gamma
  Activated PKC alpha = complex of DAG, PS, 2 Ca2+, Homologues of PRKCA
  DAG = 1,2-diacyl-sn-glycerol
  PS = 3-sn-phosphatidyl-L-serine
  Homologues of PRKCA = any of PRKCA (pkbA), PRKCA (DDB_G0288795)
  Activated PKC beta = complex of DAG, Homologues of PRKCB, PS, 3 Ca2+
  Homologues of PRKCB = any of PRKCB (pkbA), PRKCB (DDB_G0288795)
  Activated PKC gamma = complex of DAG, Homologues of PRKCG, PS, 3 Ca2+
  Homologues of PRKCG = any of PRKCG (pkbA), PRKCG (DDB_G0288795)
PMID: 10194441
Follows, from another pathway: Activation of conventional Protein Kinase C

(2) Phosphorylation of Syntaxin-4
Equation: Homologues of STX4 + ATP => Homologues of p-STX4 + ADP
Compartment: cytosol
Catalysed by: Activated conventional protein kinase C [plasma membrane], calcium,diacylglycerol-dependent serine/threonine kinase activity (EC 2.7.11.13)
Where:
  Homologues of STX4 = any of syn1A(1-297), syn1B(1-297)
  Homologues of p-STX4 = any of phospho-syn1A, phospho-syn1B
  phospho-syn1A: with phosphorylated residue
  phospho-syn1B: with phosphorylated residue
PMID: 10856305
Follows, from another pathway: Activation of conventional Protein Kinase C

Genes (5): DDB_G0288795, pkbA, sec1, syn1A, syn1B

Pathway: Disinhibition of SNARE formation
Reactome R-DDI-114516

Parent pathway: Response to elevated platelet cytosolic Ca2+

PMID: 29066949, 16038056, 24588354, 8455717